A KEGG organism pathway
Organism: Aquicella lusitana (Prokaryotes > Bacteria > other Gammaproteobacteria > Aquicella)
The steps and any description are KEGG's general ones. This genome's genes are matched to them by orthology.

Genes
  nth_1 (AQULUS_08090): Endonuclease III [K10773; EC 3.2.2.-, 4.2.99.18]
  ung (AQULUS_09250): Uracil-DNA glycosylase [K03648; EC 3.2.2.27]
  mutY (AQULUS_16830): A/G-specific adenine glycosylase [K03575; EC 3.2.2.31]
  mutM (AQULUS_01770): Formamidopyrimidine-DNA glycosylase [K10563; EC 3.2.2.23, 4.2.99.18]
  AQULUS_03190: hypothetical protein [K21929; EC 3.2.2.27]
  xthA (AQULUS_04240): Exodeoxyribonuclease III [K01142; EC 3.1.11.2]
  exoA (AQULUS_17250): Exodeoxyribonuclease [K01142; EC 3.1.11.2]
  polA (AQULUS_19730): DNA polymerase I [K02335; EC 2.7.7.7]
  recJ (AQULUS_07630): Single-stranded-DNA-specific exonuclease RecJ [K07462; EC 3.1.-.-]
  ligA (AQULUS_11140): DNA ligase [K01972; EC 6.5.1.2]

The pathway described above: Base excision repair - Aquicella lusitana
KEGG pathway alg03410
Class: Genetic Information Processing > Replication and repair
